Organism: Lactobacillus acidophilus NCFM, genome GCF_000011985.1 (Bacilli); 4 of 13 orthologous groups of one pathway present.

- CoaA, Pantothenate kinase (COG1072; EC 2.7.1.33): LBA_RS08195 (WP_003550009.1, 304 aa)
- CoaBC, Phosphopantothenoylcysteine synthetase (COG0452; EC 4.1.1.36;EC 6.3.2.5): LBA_RS04760 (WP_011254293.1, 397 aa)
- CoaD, Phosphopantetheine adenylyltransferase (COG0669; EC 2.7.7.3): LBA_RS04275 (WP_003546847.1, 161 aa)
- CoaE, Dephospho-CoA kinase (COG0237; EC 2.7.1.24): LBA_RS07580 (WP_003548347.1, 200 aa)
Not found in this genome: PanB (COG0413), PanE (COG1893), PanD (COG0853), GadA (COG0076), PanC (COG0414), aPPS (COG1701), PanK (COG5146), PoK (COG1829), CAB4 (COG1019)

Pathway or system: Pantothenate/CoA biosynthesis.
